A KEGG organism pathway
Organism: Vibrio atlanticus (Prokaryotes > Bacteria > other Gammaproteobacteria > Vibrio)
Derived from the reference map by orthology, which does not show that the pathway is active here.

Reaction sequence 1
(1) Acetyl-[acyl-carrier protein] + Malonyl-[acyl-carrier protein] => Acetoacetyl-[acp]. Acetyl-[acyl-carrier protein] + Malonyl-[acyl-carrier protein] <=> Acetoacetyl-[acp] + CO2 + Acyl-carrier protein (R04355, EC 2.3.1.179, 2.3.1.41). Catalysed by 3-oxoacyl-[acyl-carrier-protein] synthase I: VS_0773, VS_0898; 3-oxoacyl-[acyl-carrier-protein] synthase II: VS_0770, VS_1026.
(2) Acetoacetyl-[acp] <=> (3R)-3-Hydroxybutanoyl-[acyl-carrier protein]. (3R)-3-Hydroxybutanoyl-[acyl-carrier protein] + NADP+ <=> Acetoacetyl-[acp] + NADPH + H+ (R04533, EC 1.1.1.100). Catalysed by 3-oxoacyl-[acyl-carrier protein] reductase: VS_0771, VS_1024.
(3) (3R)-3-Hydroxybutanoyl-[acyl-carrier protein] <=> But-2-enoyl-[acyl-carrier protein]. (3R)-3-Hydroxybutanoyl-[acyl-carrier protein] <=> But-2-enoyl-[acyl-carrier protein] + H2O (R04428, EC 4.2.1.59). Catalysed by 3-hydroxyacyl-[acyl-carrier protein] dehydratase / trans-2-decenoyl-[acyl-carrier protein] isomerase: VS_1429; 3-hydroxyacyl-[acyl-carrier-protein] dehydratase: VS_2341.
(4) But-2-enoyl-[acyl-carrier protein] <=> Butyryl-[acp]. Butyryl-[acp] + NAD+ <=> But-2-enoyl-[acyl-carrier protein] + NADH + H+ (R04429, EC 1.3.1.9). Catalysed by enoyl-[acyl-carrier protein] reductase / trans-2-enoyl-CoA reductase (NAD+): VS_1839, VS_II0760.
(5) Butyryl-[acp] + Malonyl-[acyl-carrier protein] => 3-Oxohexanoyl-[acp]. Butyryl-[acp] + Malonyl-[acyl-carrier protein] <=> 3-Oxohexanoyl-[acp] + CO2 + Acyl-carrier protein (R04952, EC 2.3.1.179, 2.3.1.41). Catalysed by 3-oxoacyl-[acyl-carrier-protein] synthase I: VS_0773, VS_0898; 3-oxoacyl-[acyl-carrier-protein] synthase II: VS_0770, VS_1026.
(6) 3-Oxohexanoyl-[acp] <=> (3R)-3-Hydroxyhexanoyl-[acyl-carrier protein]. (3R)-3-Hydroxyhexanoyl-[acyl-carrier protein] + NADP+ <=> 3-Oxohexanoyl-[acp] + NADPH + H+ (R04953, EC 1.1.1.100). Catalysed by 3-oxoacyl-[acyl-carrier protein] reductase: VS_0771, VS_1024.
(7) (3R)-3-Hydroxyhexanoyl-[acyl-carrier protein] <=> trans-Hex-2-enoyl-[acp]. (3R)-3-Hydroxyhexanoyl-[acyl-carrier protein] <=> trans-Hex-2-enoyl-[acp] + H2O (R04954, EC 4.2.1.59). Catalysed by 3-hydroxyacyl-[acyl-carrier protein] dehydratase / trans-2-decenoyl-[acyl-carrier protein] isomerase: VS_1429; 3-hydroxyacyl-[acyl-carrier-protein] dehydratase: VS_2341.
(8) trans-Hex-2-enoyl-[acp] <=> Hexanoyl-[acp]. Hexanoyl-[acp] + NAD+ <=> trans-Hex-2-enoyl-[acp] + NADH + H+ (R04955, EC 1.3.1.9). Catalysed by enoyl-[acyl-carrier protein] reductase / trans-2-enoyl-CoA reductase (NAD+): VS_1839, VS_II0760.
(9) Hexanoyl-[acp] + Malonyl-[acyl-carrier protein] => 3-Oxooctanoyl-[acp]. Hexanoyl-[acp] + Malonyl-[acyl-carrier protein] <=> 3-Oxooctanoyl-[acp] + CO2 + Acyl-carrier protein (R04957, EC 2.3.1.179, 2.3.1.41). Catalysed by 3-oxoacyl-[acyl-carrier-protein] synthase I: VS_0773, VS_0898; 3-oxoacyl-[acyl-carrier-protein] synthase II: VS_0770, VS_1026.
(10) 3-Oxooctanoyl-[acp] <=> (3R)-3-Hydroxyoctanoyl-[acyl-carrier protein]. (3R)-3-Hydroxyoctanoyl-[acyl-carrier protein] + NADP+ <=> 3-Oxooctanoyl-[acp] + NADPH + H+ (R04536, EC 1.1.1.100). Catalysed by 3-oxoacyl-[acyl-carrier protein] reductase: VS_0771, VS_1024.
(11) (3R)-3-Hydroxyoctanoyl-[acyl-carrier protein] <=> trans-Oct-2-enoyl-[acp]. (3R)-3-Hydroxyoctanoyl-[acyl-carrier protein] <=> trans-Oct-2-enoyl-[acp] + H2O (R04537, EC 4.2.1.59). Catalysed by 3-hydroxyacyl-[acyl-carrier protein] dehydratase / trans-2-decenoyl-[acyl-carrier protein] isomerase: VS_1429; 3-hydroxyacyl-[acyl-carrier-protein] dehydratase: VS_2341.
(12) trans-Oct-2-enoyl-[acp] <=> Octanoyl-[acp]. Octanoyl-[acp] + NAD+ <=> trans-Oct-2-enoyl-[acp] + NADH + H+ (R04958, EC 1.3.1.9). Catalysed by enoyl-[acyl-carrier protein] reductase / trans-2-enoyl-CoA reductase (NAD+): VS_1839, VS_II0760.
(13) Octanoyl-[acp] + Malonyl-[acyl-carrier protein] => 3-Oxodecanoyl-[acp]. Octanoyl-[acp] + Malonyl-[acyl-carrier protein] <=> 3-Oxodecanoyl-[acp] + CO2 + Acyl-carrier protein (R04960, EC 2.3.1.179, 2.3.1.41). Catalysed by 3-oxoacyl-[acyl-carrier-protein] synthase I: VS_0773, VS_0898; 3-oxoacyl-[acyl-carrier-protein] synthase II: VS_0770, VS_1026.
(14) 3-Oxodecanoyl-[acp] <=> (3R)-3-Hydroxydecanoyl-[acyl-carrier protein]. (3R)-3-Hydroxydecanoyl-[acyl-carrier protein] + NADP+ <=> 3-Oxodecanoyl-[acp] + NADPH (R04534, EC 1.1.1.100). Catalysed by 3-oxoacyl-[acyl-carrier protein] reductase: VS_0771, VS_1024.
(15) (3R)-3-Hydroxydecanoyl-[acyl-carrier protein] <=> trans-Dec-2-enoyl-[acp]. (3R)-3-Hydroxydecanoyl-[acyl-carrier protein] <=> trans-Dec-2-enoyl-[acp] + H2O (R04535, EC 4.2.1.59). Catalysed by 3-hydroxyacyl-[acyl-carrier protein] dehydratase / trans-2-decenoyl-[acyl-carrier protein] isomerase: VS_1429; 3-hydroxyacyl-[acyl-carrier-protein] dehydratase: VS_2341.
(16) trans-Dec-2-enoyl-[acp] <=> Decanoyl-[acp]. Decanoyl-[acp] + NAD+ <=> trans-Dec-2-enoyl-[acp] + NADH + H+ (R04961, EC 1.3.1.9). Catalysed by enoyl-[acyl-carrier protein] reductase / trans-2-enoyl-CoA reductase (NAD+): VS_1839, VS_II0760.
(17) Decanoyl-[acp] + Malonyl-[acyl-carrier protein] => 3-Oxododecanoyl-[acp]. Decanoyl-[acp] + Malonyl-[acyl-carrier protein] <=> 3-Oxododecanoyl-[acp] + CO2 + Acyl-carrier protein (R04963, EC 2.3.1.179, 2.3.1.41). Catalysed by 3-oxoacyl-[acyl-carrier-protein] synthase I: VS_0773, VS_0898; 3-oxoacyl-[acyl-carrier-protein] synthase II: VS_0770, VS_1026.
(18) 3-Oxododecanoyl-[acp] <=> (3R)-3-Hydroxydodecanoyl-[acyl-carrier protein]. (3R)-3-Hydroxydodecanoyl-[acyl-carrier protein] + NADP+ <=> 3-Oxododecanoyl-[acp] + NADPH + H+ (R04964, EC 1.1.1.100). Catalysed by 3-oxoacyl-[acyl-carrier protein] reductase: VS_0771, VS_1024.
(19) (3R)-3-Hydroxydodecanoyl-[acyl-carrier protein] <=> trans-Dodec-2-enoyl-[acp]. (3R)-3-Hydroxydodecanoyl-[acyl-carrier protein] <=> trans-Dodec-2-enoyl-[acp] + H2O (R04965, EC 4.2.1.59). Catalysed by 3-hydroxyacyl-[acyl-carrier protein] dehydratase / trans-2-decenoyl-[acyl-carrier protein] isomerase: VS_1429; 3-hydroxyacyl-[acyl-carrier-protein] dehydratase: VS_2341.
(20) trans-Dodec-2-enoyl-[acp] <=> Dodecanoyl-[acyl-carrier protein]. Dodecanoyl-[acyl-carrier protein] + NAD+ <=> trans-Dodec-2-enoyl-[acp] + NADH + H+ (R04724, EC 1.3.1.9). Catalysed by enoyl-[acyl-carrier protein] reductase / trans-2-enoyl-CoA reductase (NAD+): VS_1839, VS_II0760.
(21) Dodecanoyl-[acyl-carrier protein] + Malonyl-[acyl-carrier protein] => 3-Oxotetradecanoyl-[acp]. Dodecanoyl-[acyl-carrier protein] + Malonyl-[acyl-carrier protein] <=> 3-Oxotetradecanoyl-[acp] + CO2 + Acyl-carrier protein (R04726, EC 2.3.1.179, 2.3.1.41). Catalysed by 3-oxoacyl-[acyl-carrier-protein] synthase I: VS_0773, VS_0898; 3-oxoacyl-[acyl-carrier-protein] synthase II: VS_0770, VS_1026.
(22) 3-Oxotetradecanoyl-[acp] <=> (3R)-3-Hydroxytetradecanoyl-[acyl-carrier protein]. (3R)-3-Hydroxytetradecanoyl-[acyl-carrier protein] + NADP+ <=> 3-Oxotetradecanoyl-[acp] + NADPH + H+ (R04566, EC 1.1.1.100). Catalysed by 3-oxoacyl-[acyl-carrier protein] reductase: VS_0771, VS_1024.
(23) (3R)-3-Hydroxytetradecanoyl-[acyl-carrier protein] <=> trans-Tetradec-2-enoyl-[acp]. (3R)-3-Hydroxytetradecanoyl-[acyl-carrier protein] <=> trans-Tetradec-2-enoyl-[acp] + H2O (R04568, EC 4.2.1.59). Catalysed by 3-hydroxyacyl-[acyl-carrier protein] dehydratase / trans-2-decenoyl-[acyl-carrier protein] isomerase: VS_1429; 3-hydroxyacyl-[acyl-carrier-protein] dehydratase: VS_2341.
(24) trans-Tetradec-2-enoyl-[acp] <=> Tetradecanoyl-[acp]. Tetradecanoyl-[acp] + NAD+ <=> trans-Tetradec-2-enoyl-[acp] + NADH + H+ (R04966, EC 1.3.1.9). Catalysed by enoyl-[acyl-carrier protein] reductase / trans-2-enoyl-CoA reductase (NAD+): VS_1839, VS_II0760.
(25) Tetradecanoyl-[acp] + Malonyl-[acyl-carrier protein] => 3-Oxohexadecanoyl-[acp]. Tetradecanoyl-[acp] + Malonyl-[acyl-carrier protein] <=> 3-Oxohexadecanoyl-[acp] + CO2 + Acyl-carrier protein (R04968, EC 2.3.1.179, 2.3.1.41). Catalysed by 3-oxoacyl-[acyl-carrier-protein] synthase I: VS_0773, VS_0898; 3-oxoacyl-[acyl-carrier-protein] synthase II: VS_0770, VS_1026.
(26) 3-Oxohexadecanoyl-[acp] <=> (3R)-3-Hydroxypalmitoyl-[acyl-carrier protein]. (3R)-3-Hydroxypalmitoyl-[acyl-carrier protein] + NADP+ <=> 3-Oxohexadecanoyl-[acp] + NADPH + H+ (R04543, EC 1.1.1.100). Catalysed by 3-oxoacyl-[acyl-carrier protein] reductase: VS_0771, VS_1024.
(27) (3R)-3-Hydroxypalmitoyl-[acyl-carrier protein] <=> trans-Hexadec-2-enoyl-[acp]. (3R)-3-Hydroxypalmitoyl-[acyl-carrier protein] <=> trans-Hexadec-2-enoyl-[acp] + H2O (R04544, EC 4.2.1.59). Catalysed by 3-hydroxyacyl-[acyl-carrier protein] dehydratase / trans-2-decenoyl-[acyl-carrier protein] isomerase: VS_1429; 3-hydroxyacyl-[acyl-carrier-protein] dehydratase: VS_2341.
(28) trans-Hexadec-2-enoyl-[acp] <=> Hexadecanoyl-[acp]. Hexadecanoyl-[acp] + NAD+ <=> trans-Hexadec-2-enoyl-[acp] + NADH + H+ (R04969, EC 1.3.1.9). Catalysed by enoyl-[acyl-carrier protein] reductase / trans-2-enoyl-CoA reductase (NAD+): VS_1839, VS_II0760.

Reaction sequence 2 (genes listed for only part of it)
(1) Acetyl-CoA <=> Malonyl-CoA. ATP + Acetyl-CoA + HCO3- <=> ADP + Orthophosphate + Malonyl-CoA (R00742, EC 6.4.1.2). Catalysed by acetyl-CoA carboxylase, biotin carboxylase subunit: VS_2945; acetyl-CoA carboxylase carboxyl transferase subunit alpha: VS_2336; acetyl-CoA carboxylase carboxyl transferase subunit beta: VS_0904; acetyl-CoA carboxylase biotin carboxyl carrier protein: VS_2944.
(2) Malonyl-CoA => Malonyl-[acyl-carrier protein]. Malonyl-CoA + Acyl-carrier protein <=> CoA + Malonyl-[acyl-carrier protein] (R01626, EC 2.3.1.39). Catalysed by [acyl-carrier-protein] S-malonyltransferase: VS_1023.
(3) From the substrate of step 1: Acetyl-CoA => Acetyl-[acyl-carrier protein]. Reaction R01624. No gene is listed for this step.
(4) Acetyl-[acyl-carrier protein] + Malonyl-[acyl-carrier protein] => Acetoacetyl-[acp]. Reaction R04355 (VS_0773, VS_0898, VS_0770, VS_1026), as in step 1 of reaction sequence 1.
Alternative to steps 3-4: Acetyl-CoA + Malonyl-[acyl-carrier protein] => Acetoacetyl-[acp]. Acetyl-CoA + Malonyl-[acyl-carrier protein] <=> Acetoacetyl-[acp] + CoA + CO2 (R10707, EC 2.3.1.180). Catalysed by 3-oxoacyl-[acyl-carrier-protein] synthase III: VS_1022, VS_II0705.

Further reactions
Hexadecanoic acid => Palmitoyl-CoA. ATP + Hexadecanoic acid + CoA <=> AMP + Palmitoyl-CoA + Diphosphate (R01280, EC 6.2.1.3). Catalysed by long-chain-fatty-acid---CoA ligase: VS_0387, VS_2220, VS_2450.
Acyl-[acyl-carrier protein] + Malonyl-[acyl-carrier protein] => 3-Oxoacyl-[acyl-carrier protein]. Acyl-[acyl-carrier protein] + Malonyl-[acyl-carrier protein] <=> 3-Oxoacyl-[acyl-carrier protein] + CO2 + Acyl-carrier protein (R02768, EC 2.3.1.179, 2.3.1.41). Catalysed by 3-oxoacyl-[acyl-carrier-protein] synthase I: VS_0773, VS_0898; 3-oxoacyl-[acyl-carrier-protein] synthase II: VS_0770, VS_1026.
3-Oxoacyl-[acyl-carrier protein] <=> (3R)-3-Hydroxyacyl-[acyl-carrier protein]. (3R)-3-Hydroxyacyl-[acyl-carrier protein] + NADP+ <=> 3-Oxoacyl-[acyl-carrier protein] + NADPH + H+ (R02767, EC 1.1.1.100). Catalysed by 3-oxoacyl-[acyl-carrier protein] reductase: VS_0771, VS_1024.
(3R)-3-Hydroxyacyl-[acyl-carrier protein] <=> trans-2,3-Dehydroacyl-[acyl-carrier protein]. (3R)-3-Hydroxyacyl-[acyl-carrier protein] <=> trans-2,3-Dehydroacyl-[acyl-carrier protein] + H2O (R10208, EC 4.2.1.59). Catalysed by 3-hydroxyacyl-[acyl-carrier protein] dehydratase / trans-2-decenoyl-[acyl-carrier protein] isomerase: VS_1429; 3-hydroxyacyl-[acyl-carrier-protein] dehydratase: VS_2341.
trans-2,3-Dehydroacyl-[acyl-carrier protein] <=> Acyl-[acyl-carrier protein]. Acyl-[acyl-carrier protein] + NAD+ <=> trans-2,3-Dehydroacyl-[acyl-carrier protein] + NADH + H+ (R01403, EC 1.3.1.9). Catalysed by enoyl-[acyl-carrier protein] reductase / trans-2-enoyl-CoA reductase (NAD+): VS_1839, VS_II0760.
Hexadecanoyl-[acp] + Malonyl-[acyl-carrier protein] => 3-Oxostearoyl-[acp]. Hexadecanoyl-[acp] + Malonyl-[acyl-carrier protein] <=> 3-Oxostearoyl-[acp] + Acyl-carrier protein + CO2 (R07762, EC 2.3.1.179, 2.3.1.41). Catalysed by 3-oxoacyl-[acyl-carrier-protein] synthase I: VS_0773, VS_0898; 3-oxoacyl-[acyl-carrier-protein] synthase II: VS_0770, VS_1026.
3-Oxostearoyl-[acp] <=> (3R)-3-Hydroxyoctadecanoyl-[acyl-carrier protein]. 3-Oxostearoyl-[acp] + NADPH + H+ <=> (3R)-3-Hydroxyoctadecanoyl-[acyl-carrier protein] + NADP+ (R07763, EC 1.1.1.100). Catalysed by 3-oxoacyl-[acyl-carrier protein] reductase: VS_0771, VS_1024.
(3R)-3-Hydroxyoctadecanoyl-[acyl-carrier protein] <=> (2E)-Octadecenoyl-[acp]. (3R)-3-Hydroxyoctadecanoyl-[acyl-carrier protein] <=> (2E)-Octadecenoyl-[acp] + H2O (R07764, EC 2.3.1.-, 4.2.1.-). Catalysed by 3-hydroxyacyl-[acyl-carrier-protein] dehydratase: VS_2341.
trans-Dec-2-enoyl-[acp] <=> cis-Dec-3-enoyl-[acp] (R07639, EC 5.3.3.14). Catalysed by 3-hydroxyacyl-[acyl-carrier protein] dehydratase / trans-2-decenoyl-[acyl-carrier protein] isomerase: VS_1429.
Long-chain fatty acid => Long-chain acyl-CoA. ATP + Long-chain fatty acid + CoA <=> AMP + Diphosphate + Long-chain acyl-CoA (R00390, EC 6.2.1.3). Catalysed by long-chain-fatty-acid---CoA ligase: VS_0387, VS_2220, VS_2450.

Other genes on the map
VS_0784: Acyl carrier protein [K02078]
VS_0785: Acyl carrier protein [K02078]
VS_1025: Acyl carrier protein [K02078]

Compounds on the reference map, across all species
Acetyl-CoA; Malonyl-CoA; Palmitoyl-CoA; Acyl-[acyl-carrier protein]; Acyl-carrier protein; Hexadecanoic acid; Malonate; Long-chain fatty acid; 3-Oxoacyl-[acyl-carrier protein]; trans-2,3-Dehydroacyl-[acyl-carrier protein]; (9Z)-Octadecenoic acid; Oleoyl-[acyl-carrier protein]; Malonyl-[acyl-carrier protein]; (3R)-3-Hydroxyacyl-[acyl-carrier protein]; Octadecanoic acid; Decanoic acid; Dodecanoic acid; Long-chain acyl-CoA; Acetyl-[acyl-carrier protein]; Octadecanoyl-[acyl-carrier protein]; cis-Dec-3-enoyl-[acp]; But-2-enoyl-[acyl-carrier protein]; (3R)-3-Hydroxybutanoyl-[acyl-carrier protein]; (3R)-3-Hydroxydecanoyl-[acyl-carrier protein]; (3R)-3-Hydroxyoctanoyl-[acyl-carrier protein]; (3R)-3-Hydroxypalmitoyl-[acyl-carrier protein]; (3R)-3-Hydroxytetradecanoyl-[acyl-carrier protein]; Dodecanoyl-[acyl-carrier protein]; Acetoacetyl-[acp]; Butyryl-[acp]; 3-Oxohexanoyl-[acp]; (3R)-3-Hydroxyhexanoyl-[acyl-carrier protein]; trans-Hex-2-enoyl-[acp]; Hexanoyl-[acp]; 3-Oxooctanoyl-[acp]; trans-Oct-2-enoyl-[acp]; Octanoyl-[acp]; 3-Oxodecanoyl-[acp]; trans-Dec-2-enoyl-[acp]; Decanoyl-[acp]; 3-Oxododecanoyl-[acp]; (3R)-3-Hydroxydodecanoyl-[acyl-carrier protein]; trans-Dodec-2-enoyl-[acp]; 3-Oxotetradecanoyl-[acp]; trans-Tetradec-2-enoyl-[acp]; Tetradecanoyl-[acp]; 3-Oxohexadecanoyl-[acp]; trans-Hexadec-2-enoyl-[acp]; Hexadecanoyl-[acp]; Octanoic acid; Tetradecanoic acid; (9Z)-Hexadecenoic acid; 3-Oxostearoyl-[acp]; (3R)-3-Hydroxyoctadecanoyl-[acyl-carrier protein]; (2E)-Octadecenoyl-[acp]; Hexadecenoyl-[acyl-carrier protein]; Long-chain acyl-[acyl-carrier protein]; n-7 Unsaturated acyl-[acyl-carrier protein]

The pathway described above: Fatty acid biosynthesis - Vibrio atlanticus
KEGG pathway vsp00061
Class: Metabolism > Lipid metabolism

Modules complete in this genome
beta-Oxidation, acyl-CoA synthesis (M00086)
Fatty acid biosynthesis, initiation (M00082)
Fatty acid biosynthesis, elongation (M00083)

Related pathways
Citrate cycle (TCA cycle); Fatty acid degradation; Mycolic acid biosynthesis; beta-Alanine metabolism; Glycerolipid metabolism; Glycerophospholipid metabolism; Pyruvate metabolism; Lipoic acid metabolism
